Myo-inositol biosynthesis in Anopheles culicifacies

Class: Polyol metabolism. Proteins placed by automatic annotation (unreviewed entries).

Sub-pathway: myo-inositol from D-glucose 6-phosphate
Step 1 of 2: inositol-3-phosphate synthase (EC 5.5.1.4). Genes: ACUA015708 (A0A182MDN0)
  D-glucose 6-phosphate = 1D-myo-inositol 3-phosphate [RHEA:10716]
Step 2 of 2: inositol-phosphate phosphatase (EC 3.1.3.25). Genes: ACUA008764 (A0A182M3T1)
  a myo-inositol phosphate + H2O = myo-inositol + phosphate [RHEA:24056]
